# LOC101502017 targets

Organism: Cicer arietinum
Source: PlantRegMap
Method: promoter motif matches that lie in conserved elements or pass the FunTFBS conservation filter

Targets with a functional binding site (FunTFBS) (21):
LOC101488593 LOC101492034 LOC101492226 LOC101493517 LOC101495298 LOC101499659 LOC101499982 LOC101503467 LOC101504322 LOC101504325 LOC101504633 LOC101505472 LOC101508615 LOC101509736 LOC101512481 LOC101512508 LOC101512924 LOC101513659 LOC105851666 LOC105852239 LOC105852768

Targets with a motif in a conserved element (126):
LOC101488235, LOC101488888, LOC101489019, LOC101489638, LOC101489980, LOC101490269, LOC101490340, LOC101490640, LOC101490814, LOC101490832, LOC101490969, LOC101491177, LOC101491458, LOC101491788, LOC101491851, LOC101492252, LOC101492499, LOC101492786, LOC101493009, LOC101493043, LOC101493115, LOC101493118, LOC101493414, LOC101493563, LOC101493722,
LOC101493967, LOC101494021, LOC101494106, LOC101494431, LOC101495243, LOC101495742, LOC101496020, LOC101496123, LOC101496331, LOC101496344, LOC101496793, LOC101497066, LOC101497877, LOC101498170, LOC101498350, LOC101498910, LOC101499037, LOC101499313, LOC101499478, LOC101499614, LOC101499790, LOC101500043, LOC101500247, LOC101500635, LOC101500875,
LOC101500992, LOC101501004, LOC101501056, LOC101501057, LOC101501255, LOC101501469, LOC101501498, LOC101501506, LOC101501992, LOC101502028, LOC101502153, LOC101502326, LOC101502348, LOC101502852, LOC101503234, LOC101503240, LOC101503487, LOC101503522, LOC101503559, LOC101503759, LOC101504004, LOC101504084, LOC101504134, LOC101504314, LOC101504803,
LOC101504836, LOC101505015, LOC101505667, LOC101506148, LOC101506150, LOC101506197, LOC101506511, LOC101506518, LOC101506653, LOC101506850, LOC101507899, LOC101508028, LOC101508251, LOC101508350, LOC101508941, LOC101509143, LOC101509356, LOC101509411, LOC101509744, LOC101509791, LOC101510215, LOC101510385, LOC101510618, LOC101510953, LOC101511537,
LOC101511779, LOC101511872, LOC101511890, LOC101512121, LOC101512152, LOC101512710, LOC101513258, LOC101513314, LOC101513331, LOC101513412, LOC101513575, LOC101513689, LOC101514039, LOC101514391, LOC101514608, LOC101514990, LOC101515531, LOC101515720, LOC105851193, LOC105851362, LOC105851716, LOC105851722, LOC105852717, LOC105852837, LOC105852838,
trnH-GUG

Product: transcription factor bHLH130
